A KEGG organism pathway
Organism: Roseobacter denitrificans (Prokaryotes > Bacteria > Alphaproteobacteria > Roseobacter)
The steps and any description are KEGG's general ones. This genome's genes are matched to them by orthology.

Reaction sequence 1 (genes listed for only part of it):
Step 1: L-Aspartate => Iminoaspartate. L-Aspartate + NAD+ <=> Iminoaspartate + NADH + H+ (R07410, EC 1.4.1.21). Catalysed by aspartate dehydrogenase: RD1_3642. Alternatively: L-Aspartate + NADP+ <=> Iminoaspartate + NADPH + H+ (R07407, EC 1.4.1.21). Catalysed by aspartate dehydrogenase: RD1_3642.
Step 2: Iminoaspartate => Quinolinate. Reaction R04292. No gene is listed for this step.
Step 3: Quinolinate => Nicotinate D-ribonucleotide. Nicotinate D-ribonucleotide + Diphosphate + CO2 <=> Quinolinate + 5-Phospho-alpha-D-ribose 1-diphosphate (R03348, EC 2.4.2.19). Catalysed by nicotinate-nucleotide pyrophosphorylase (carboxylating): nadC (RD1_1527).
Step 4: Nicotinate D-ribonucleotide <=> Deamino-NAD+. ATP + Nicotinate D-ribonucleotide <=> Diphosphate + Deamino-NAD+ (R03005, EC 2.7.7.18). Catalysed by nicotinate-nucleotide adenylyltransferase: nadD (RD1_1243).
Step 5: Deamino-NAD+ => NAD+. ATP + Deamino-NAD+ + Ammonia <=> AMP + Diphosphate + NAD+ (R00189, EC 6.3.1.5). Catalysed by NAD+ synthase: nadE (RD1_1215).

Further reactions:
* Maleic acid <=> Fumarate (R01087, EC 5.2.1.1). Catalysed by maleate isomerase: RD1_3471.
* Succinate semialdehyde => Succinate. Succinate semialdehyde + NAD+ + H2O <=> Succinate + NADH + H+ (R00713, EC 1.2.1.16). Catalysed by succinate-semialdehyde dehydrogenase / glutarate-semialdehyde dehydrogenase: gabD (RD1_0927).
* Succinate semialdehyde => Succinate. Succinate semialdehyde + NADP+ + H2O <=> Succinate + NADPH + H+ (R00714, EC 1.2.1.16, 1.2.1.79). Catalysed by succinate-semialdehyde dehydrogenase / glutarate-semialdehyde dehydrogenase: gabD.
* 6-Hydroxynicotinate => 6-Oxo-1,4,5,6-tetrahydronicotinate. 6-Hydroxynicotinate + Reduced ferredoxin <=> 6-Oxo-1,4,5,6-tetrahydronicotinate + Oxidized ferredoxin (R03164, EC 1.3.7.1). Catalysed by 6-hydroxynicotinate reductase: RD1_1534.
* 6-Oxo-1,4,5,6-tetrahydronicotinate => 2-Formylglutarate. 6-Oxo-1,4,5,6-tetrahydronicotinate + 2 H2O <=> 2-Formylglutarate + Ammonia (R07984, EC 3.5.2.18). Catalysed by enamidase: RD1_1529.
* Nicotinate D-ribonucleotide <=> Nicotinate. Nicotinate D-ribonucleotide + Diphosphate + ADP + Orthophosphate <=> Nicotinate + 5-Phospho-alpha-D-ribose 1-diphosphate + ATP + H2O + H+ (R01724, EC 6.3.4.21). Catalysed by nicotinate phosphoribosyltransferase: pncB (RD1_0586).
* Nicotinate D-ribonucleotide => Nicotinate D-ribonucleoside. Nicotinate D-ribonucleotide + H2O <=> Nicotinate D-ribonucleoside + Orthophosphate (R03346, EC 3.1.3.5). Catalysed by 5'/3'-nucleotidase: surE (RD1_3249); 5'-nucleotidase / UDP-sugar diphosphatase: RD1_3959.
* Nicotinate D-ribonucleoside <=> Nicotinate. Nicotinate D-ribonucleoside + Orthophosphate <=> Nicotinate + alpha-D-Ribose 1-phosphate + H+ (R02295, EC 2.4.2.1). Catalysed by purine-nucleoside phosphorylase: deoD (RD1_1634).
* Deamino-NAD+ => Nicotinate D-ribonucleotide. Deamino-NAD+ + H2O <=> AMP + Nicotinate D-ribonucleotide (R03004, EC 3.6.1.22, 3.6.1.9). Catalysed by NAD+ diphosphatase: RD1_1259; nucleoside triphosphate diphosphatase: RD1_3133.
* Nicotinamide => Nicotinate. Nicotinamide + H2O <=> Nicotinate + Ammonia (R01268, EC 3.5.1.19). Catalysed by nicotinamidase/pyrazinamidase: pncA (RD1_0585).
* NAD+ => Nicotinamide D-ribonucleotide. NAD+ + H2O <=> AMP + Nicotinamide D-ribonucleotide (R00103, EC 3.6.1.22, 3.6.1.9). Catalysed by NAD+ diphosphatase: RD1_1259; nucleoside triphosphate diphosphatase: RD1_3133.
* Nicotinamide D-ribonucleotide <=> NAD+. ATP + Nicotinamide D-ribonucleotide <=> Diphosphate + NAD+ (R00137, EC 2.7.7.18). Catalysed by nicotinate-nucleotide adenylyltransferase: nadD.
* NAD+ => NADP+. ATP + NAD+ <=> ADP + NADP+ (R00104, EC 2.7.1.23). Catalysed by NAD+ kinase: ppnK (RD1_3989).
* NAD+ => Nicotinamide. NAD+ + Histone N6-acetyl-L-lysine + H2O <=> Nicotinamide + Histone-L-lysine + O-Acetyl-ADP-ribose + H+ (R10633, EC 2.3.1.286). Catalysed by NAD-dependent protein deacetylase/lipoamidase: npdA (RD1_1683).
* NAD+ => Nicotinamide. NAD+ + Protein N6-acetyl-L-lysine + H2O <=> Nicotinamide + Protein lysine + O-Acetyl-ADP-ribose + H+ (R10634, EC 2.3.1.286). Catalysed by NAD-dependent protein deacetylase/lipoamidase: npdA.
* NAD+ <=> NADP+. NADPH + NAD+ + H+ <=> NADP+ + NADH + H+ (R13176, EC 7.1.1.1). Catalysed by proton-translocating NAD(P)+ transhydrogenase subunit alpha: pntA (RD1_3319); proton-translocating NAD(P)+ transhydrogenase subunit beta: pntB (RD1_3318).
* Nicotinamide D-ribonucleotide => Nicotinate D-ribonucleotide. Nicotinamide D-ribonucleotide + H2O <=> Nicotinate D-ribonucleotide + Ammonia (R02322, EC 3.5.1.42). Catalysed by nicotinamide-nucleotide amidase: cinA (RD1_2769).
* Nicotinamide D-ribonucleotide => Nicotinamide-beta-riboside. Nicotinamide D-ribonucleotide + H2O <=> Nicotinamide-beta-riboside + Orthophosphate (R02323, EC 3.1.3.5). Catalysed by 5'/3'-nucleotidase: surE; 5'-nucleotidase / UDP-sugar diphosphatase: RD1_3959.
* Nicotinamide-beta-riboside <=> Nicotinamide. Nicotinamide-beta-riboside + Orthophosphate <=> Nicotinamide + alpha-D-Ribose 1-phosphate (R02294, EC 2.4.2.1). Catalysed by purine-nucleoside phosphorylase: deoD.

Compounds on the reference map, across all species:
NAD+; NADP+; Pyruvate; Succinate; L-Aspartate; Glycerone phosphate; Fumarate; Nicotinamide; Propanoate; Succinate semialdehyde; Nicotinate; 4-Aminobutanoate; Nicotinamide D-ribonucleotide; Nicotine; Deamino-NAD+; 2,3-Dimethylmaleate; 6-Hydroxynicotinate; (S)-6-Hydroxynicotine; 2,5-Dihydroxypyridine; Nicotinate D-ribonucleotide; 6-Hydroxypseudooxynicotine; Maleic acid; Maleamate; Methylitaconate; 1-Methylnicotinamide; 2-Methyleneglutarate; (R)-6-Hydroxynicotine; 2,6-Dihydroxypyridine; Nicotinamide-beta-riboside; 2,3,6-Trihydroxypyridine; (2R,3S)-2,3-Dimethylmalate; Quinolinate; 6-Oxo-1,4,5,6-tetrahydronicotinate; Nicotinurate; Iminoaspartate; Nicotinate D-ribonucleoside; N1-Methyl-2-pyridone-5-carboxamide; N1-Methyl-4-pyridone-5-carboxamide; 1-Methylpyrrolinium; 2,6-Dihydroxynicotinate; 2,6-Dihydroxypseudooxynicotine; 4-Methylaminobutyrate; 2,6-Dihydroxy-N-methylmyosmine; Blue pigment; 2-Formylglutarate; (R)-Nicotine; (S)-2-(Hydroxymethyl)glutarate; N-Formylmaleamic acid; 4-Oxo-1-(3-pyridyl)-1-butanone; 3-Succinoylpyridine; 6-Hydroxy-3-succinoylpyridine; Pseudooxynicotine; 3,3'-Bipyridine-2,2',5,5',6,6'-hexol; 5-(N-Methyl-4,5-dihydro-1H-pyrrol-2-yl)pyridin-2-ol; N-Methylmyosmine

This pathway is Nicotinate and nicotinamide metabolism - Roseobacter denitrificans.
KEGG pathway rde00760
Class: Metabolism > Metabolism of cofactors and vitamins

Related pathways:
* Citrate cycle (TCA cycle); Alanine, aspartate and glutamate metabolism; Tryptophan metabolism; Pyruvate metabolism; C5-Branched dibasic acid metabolism
